Organism: Pacificitalea manganoxidans. Proteins placed by automatic annotation (unreviewed entries).

Sub-pathway: glutathione from L-cysteine and L-glutamate
Step 2 of 2: glutathione synthase (EC 6.3.2.3). Genes: gshB (CBW24_14280, A0A291M261)
  gamma-L-glutamyl-L-cysteine + glycine + ATP = glutathione + ADP + phosphate + H(+) [RHEA:13557]

Pathway: glutathione biosynthesis (sulfur metabolism) in Pacificitalea manganoxidans.
